Organism: Brassica rapa
Source: MapMan bin assignment (PLAZA 5.0)

Genes assigned to this bin (4):
BraA09t36962Z, BraA09t37249Z, BraA06t24119Z, BraA09t41749Z

MapMan bin: Carbohydrate metabolism > sucrose metabolism > degradation > invertase activities > acid beta-fructofuranosidase (VIN)
Identifier: 3.1.4.1.2
Parent bin: Carbohydrate metabolism > sucrose metabolism > degradation > invertase activities
